Pathway: Thiamine metabolism - Panthera leo (lion)
KEGG pathway plez00730
Organism: Panthera leo (lion) (Eukaryotes > Animals > Mammals > Carnivora)
Projected from a reference pathway through KEGG orthologs, so not all of it need apply to this organism.
Class: Metabolism > Metabolism of cofactors and vitamins

Reactions
Thiamin monophosphate => Thiamine. Thiamin monophosphate + H2O <=> Thiamine + Orthophosphate (R02135, EC 3.1.3.1). Catalysed by alkaline phosphatase: ALPL (122227290), ALPI (122228368).
Thiamine => Thiamin diphosphate. ATP + Thiamine <=> AMP + Thiamin diphosphate (R00619, EC 2.7.6.2). Catalysed by thiamine pyrophosphokinase: TPK1 (122212948).
Thiamin diphosphate => Thiamin monophosphate. Thiamin diphosphate + H2O <=> Thiamin monophosphate + Orthophosphate (R00615, EC 3.6.1.15). Catalysed by nucleoside-triphosphatase: NTPCR (122202281).
Thiamin triphosphate => Thiamin diphosphate. Thiamin triphosphate + H2O <=> Thiamin diphosphate + Orthophosphate (R00618, EC 3.6.1.28). Catalysed by thiamine-triphosphatase: THTPA (122222363).
Thiamin diphosphate => Thiamin triphosphate. Thiamin diphosphate + ADP <=> Thiamin triphosphate + AMP (R11319, EC 2.7.4.3). Catalysed by adenylate kinase: 122204246, AK1 (122205386), AK8 (122205546), AK7 (122222677), AK2 (122227350), AK4 (122227482), AK5 (122227643).
[Enzyme]-cysteine + L-Cysteine => [Enzyme]-S-sulfanylcysteine. [Enzyme]-cysteine + L-Cysteine <=> [Enzyme]-S-sulfanylcysteine + L-Alanine (R07460, EC 2.8.1.7). Catalysed by cysteine desulfurase: NFS1 (122215603).
